Organism: Halarchaeum rubridurum. Proteins placed by automatic annotation (unreviewed entries).

Sub-pathway: L-leucine from 3-methyl-2-oxobutanoate
Step 2 of 4: 3-isopropylmalate dehydratase (EC 4.2.1.33). Genes: leuC (GCM10009017_01690, A0A830FSW3), leuD (GCM10009017_01680, A0A830FXU7)
  (2R,3S)-3-isopropylmalate = (2S)-2-isopropylmalate [RHEA:32287]
Step 4 of 4: branched-chain-amino-acid transaminase (EC 2.6.1.42). Genes: ilvE (GCM10009017_04360, A0A830FT51)
  L-leucine + 2-oxoglutarate = 4-methyl-2-oxopentanoate + L-glutamate [RHEA:18321]
  L-valine + 2-oxoglutarate = 3-methyl-2-oxobutanoate + L-glutamate [RHEA:24813]
  L-isoleucine + 2-oxoglutarate = (S)-3-methyl-2-oxopentanoate + L-glutamate [RHEA:24801]

Pathway: L-leucine biosynthesis (amino-acid biosynthesis) in Halarchaeum rubridurum.
